Organism: Thermococcus indicus. Proteins placed by automatic annotation (unreviewed entries).

Member: tRNA-guanine(15) transglycosylase (EC 2.4.2.48). Genes: tgtA (FH039_09455, A0A4Y5SNI3)
  guanosine(15) in tRNA + 7-cyano-7-carbaguanine = 7-cyano-7-carbaguanosine(15) in tRNA + guanine [RHEA:43164]
Other members. Genes: FH039_11935 (A0A4Y5SQ42)

Pathway: archaeosine-tRNA biosynthesis (trna modification) in Thermococcus indicus.
